# Pantothenate and CoA biosynthesis - Peribacillus butanolivorans
KEGG pathway pbut00770
Organism: Peribacillus butanolivorans (Prokaryotes > Bacteria > Bacilli > Peribacillus)
Projected from a reference pathway through KEGG orthologs, so not all of it need apply to this organism.
Class: Metabolism > Metabolism of cofactors and vitamins

[Pantothenate biosynthesis, valine/L-aspartate => pantothenate (module M00119, complete in this genome)]
(1) L-Valine <=> 3-Methyl-2-oxobutanoic acid. L-Valine + 2-Oxoglutarate <=> 3-Methyl-2-oxobutanoic acid + L-Glutamate (R01214, EC 2.6.1.42). Catalysed by branched-chain amino acid aminotransferase: DTO10_00405.
(2) 3-Methyl-2-oxobutanoic acid => 2-Dehydropantoate. 5,10-Methylenetetrahydrofolate + 3-Methyl-2-oxobutanoic acid + H2O <=> Tetrahydrofolate + 2-Dehydropantoate (R01226, EC 2.1.2.11). Catalysed by 3-methyl-2-oxobutanoate hydroxymethyltransferase: panB (DTO10_02175).
(3) 2-Dehydropantoate <=> (R)-Pantoate. (R)-Pantoate + NADP+ <=> 2-Dehydropantoate + NADPH + H+ (R02472, EC 1.1.1.169). Catalysed by 2-dehydropantoate 2-reductase: DTO10_14395, DTO10_14760, DTO10_20025.
(4) New starting compound: L-Aspartate => beta-Alanine. L-Aspartate <=> beta-Alanine + CO2 (R00489, EC 4.1.1.11). Catalysed by aspartate 1-decarboxylase: panD (DTO10_02165).
(5) (R)-Pantoate + beta-Alanine => Pantothenate. ATP + (R)-Pantoate + beta-Alanine <=> AMP + Diphosphate + Pantothenate (R02473, EC 6.3.2.1). Catalysed by pantoate--beta-alanine ligase: DTO10_02170.

[Coenzyme A biosynthesis, pantothenate => CoA (module M00120, complete in this genome)]
(1) Pantothenate => D-4'-Phosphopantothenate. ATP + Pantothenate <=> ADP + D-4'-Phosphopantothenate (R03018, EC 2.7.1.33). Catalysed by type I pantothenate kinase: DTO10_22805; type III pantothenate kinase: DTO10_12135.
(2) D-4'-Phosphopantothenate => (R)-4'-Phosphopantothenoyl-L-cysteine. CTP + D-4'-Phosphopantothenate + L-Cysteine <=> CMP + Diphosphate + (R)-4'-Phosphopantothenoyl-L-cysteine (R04231, EC 6.3.2.5). Catalysed by phosphopantothenoylcysteine decarboxylase / phosphopantothenate---cysteine ligase: coaBC (DTO10_20265).
(3) (R)-4'-Phosphopantothenoyl-L-cysteine => Pantetheine 4'-phosphate. (R)-4'-Phosphopantothenoyl-L-cysteine <=> Pantetheine 4'-phosphate + CO2 (R03269, EC 4.1.1.36). Catalysed by phosphopantothenoylcysteine decarboxylase / phosphopantothenate---cysteine ligase: coaBC.
(4) Pantetheine 4'-phosphate <=> Dephospho-CoA. ATP + Pantetheine 4'-phosphate <=> Diphosphate + Dephospho-CoA (R03035, EC 2.7.7.3). Catalysed by pantetheine-phosphate adenylyltransferase: DTO10_19975.
(5) Dephospho-CoA => CoA. ATP + Dephospho-CoA <=> ADP + CoA (R00130, EC 2.7.1.24). Catalysed by dephospho-CoA kinase: DTO10_04990.

[Pyrimidine degradation, uracil => beta-alanine, thymine => 3-aminoisobutanoate (module M00046, complete in this genome)]
(1) Uracil <=> 5,6-Dihydrouracil. 5,6-Dihydrouracil + NAD+ <=> Uracil + NADH + H+ (R00977, EC 1.3.1.1). Catalysed by dihydropyrimidine dehydrogenase (NAD+) subunit PreT: DTO10_12800; dihydropyrimidine dehydrogenase (NAD+) subunit PreA: DTO10_12805.
(2) 5,6-Dihydrouracil => 3-Ureidopropionate. 5,6-Dihydrouracil + H2O <=> 3-Ureidopropionate (R02269, EC 3.5.2.2). Catalysed by dihydropyrimidinase: hydA (DTO10_12810).
(3) 3-Ureidopropionate => beta-Alanine. 3-Ureidopropionate + H2O <=> beta-Alanine + CO2 + Ammonia (R00905, EC 3.5.1.6). Catalysed by beta-ureidopropionase / N-carbamoyl-L-amino-acid hydrolase: DTO10_21725, DTO10_25935.
(4) New starting compound: Thymine => (R)-5,6-Dihydrothymine. (R)-5,6-Dihydrothymine + NAD+ <=> Thymine + NADH + H+ (R11026, EC 1.3.1.1). Catalysed by dihydropyrimidine dehydrogenase (NAD+) subunit PreT: DTO10_12800; dihydropyrimidine dehydrogenase (NAD+) subunit PreA: DTO10_12805.
(5) (R)-5,6-Dihydrothymine => (R)-3-Ureidoisobutyrate. (R)-5,6-Dihydrothymine + H2O <=> (R)-3-Ureidoisobutyrate (R03055, EC 3.5.2.2). Catalysed by dihydropyrimidinase: hydA.
(6) (R)-3-Ureidoisobutyrate => (R)-3-Amino-2-methylpropanoate. (R)-3-Ureidoisobutyrate + H2O <=> (R)-3-Amino-2-methylpropanoate + CO2 + Ammonia (R04666, EC 3.5.1.6). Catalysed by beta-ureidopropionase / N-carbamoyl-L-amino-acid hydrolase: DTO10_21725, DTO10_25935.

[Further reactions]
3-Aminopropanal => beta-Alanine. 3-Aminopropanal + NAD+ + H2O <=> beta-Alanine + NADH + H+ (R00904, EC 1.2.1.3). Catalysed by aldehyde dehydrogenase (NAD+): DTO10_00655, DTO10_17450, DTO10_19140.
CoA + Apo-[acyl-carrier protein] => Acyl-carrier protein + Adenosine 3',5'-bisphosphate. CoA + Apo-[acyl-carrier protein] <=> Adenosine 3',5'-bisphosphate + Acyl-carrier protein (R01625, EC 2.7.8.7). Catalysed by holo-[acyl-carrier protein] synthase: DTO10_13150.
Pyruvate => (S)-2-Acetolactate. (S)-2-Acetolactate + CO2 <=> 2 Pyruvate (R00226, EC 2.2.1.6). Catalysed by acetolactate synthase I/II/III large subunit: DTO10_04585, DTO10_13530, DTO10_24440, DTO10_25480, DTO10_25715; acetolactate synthase I/III small subunit: DTO10_04580.
(S)-2-Acetolactate => (R)-2,3-Dihydroxy-3-methylbutanoate. (R)-2,3-Dihydroxy-3-methylbutanoate + NADP+ <=> (S)-2-Acetolactate + NADPH + H+ (R04439, EC 1.1.1.86). Catalysed by ketol-acid reductoisomerase: DTO10_04575.
(R)-2,3-Dihydroxy-3-methylbutanoate => 3-Methyl-2-oxobutanoic acid. (R)-2,3-Dihydroxy-3-methylbutanoate <=> 3-Methyl-2-oxobutanoic acid + H2O (R04441, EC 4.2.1.9). Catalysed by dihydroxy-acid dehydratase: DTO10_00820, ilvD (DTO10_01605).
Pantetheine => Pantetheine 4'-phosphate. ATP + Pantetheine <=> ADP + Pantetheine 4'-phosphate (R02971, EC 2.7.1.33). Catalysed by type I pantothenate kinase: DTO10_22805; type III pantothenate kinase: DTO10_12135.
N-((R)-Pantothenoyl)-L-cysteine => (R)-4'-Phosphopantothenoyl-L-cysteine. ATP + N-((R)-Pantothenoyl)-L-cysteine <=> ADP + (R)-4'-Phosphopantothenoyl-L-cysteine (R04391, EC 2.7.1.33). Catalysed by type I pantothenate kinase: DTO10_22805; type III pantothenate kinase: DTO10_12135.

[Modules complete in this genome]
Valine/isoleucine biosynthesis, pyruvate => valine / 2-oxobutanoate => isoleucine (M00019)
Pyrimidine degradation, uracil => beta-alanine, thymine => 3-aminoisobutanoate (M00046)
Pantothenate biosynthesis, valine/L-aspartate => pantothenate (M00119)
Coenzyme A biosynthesis, pantothenate => CoA (M00120)
